# Starch and sucrose metabolism - Sulfitobacter indolifex
KEGG pathway sinl00500
Organism: Sulfitobacter indolifex (Prokaryotes > Bacteria > Alphaproteobacteria > Sulfitobacter)
Projected from a reference pathway through KEGG orthologs, so not all of it need apply to this organism.
Class: Metabolism > Carbohydrate metabolism

[Reactions]
D-Glucose 1-phosphate => UDP-glucose. UTP + D-Glucose 1-phosphate <=> Diphosphate + UDP-glucose (R00289, EC 2.7.7.9). Catalysed by UTP--glucose-1-phosphate uridylyltransferase: gtaB_1 (DSM14862_00017), gtaB_2 (DSM14862_03538).
D-Glucose 1-phosphate <=> D-Glucose 6-phosphate (R08639, EC 5.4.2.2). Catalysed by phosphomannomutase / phosphoglucomutase: algC (DSM14862_02316).
D-Glucose => D-Glucose 6-phosphate. ATP + D-Glucose <=> ADP + D-Glucose 6-phosphate (R00299, EC 2.7.1.2). Catalysed by glucokinase: glk_2 (DSM14862_02356).
D-Glucose 6-phosphate <=> D-Fructose 6-phosphate (R00771, EC 5.3.1.9). Catalysed by glucose-6-phosphate isomerase: pgi (DSM14862_01431).
UDP-glucose + D-Glucose 6-phosphate => alpha,alpha'-Trehalose 6-phosphate. UDP-glucose + alpha-D-Glucose 6-phosphate <=> UDP + alpha,alpha'-Trehalose 6-phosphate (R02737, EC 2.4.1.15). Catalysed by trehalose 6-phosphate synthase: otsA (DSM14862_03897).
alpha,alpha'-Trehalose 6-phosphate => alpha,alpha-Trehalose. alpha,alpha'-Trehalose 6-phosphate + H2O <=> alpha,alpha-Trehalose + Orthophosphate (R02778, EC 3.1.3.12). Catalysed by trehalose 6-phosphate phosphatase: otsB (DSM14862_03893).
Cellulose => Cellodextrin. Cellulose + H2O <=> Cellulose + Cellodextrin (R11307, EC 3.2.1.4). Catalysed by endoglucanase: celH_1 (DSM14862_03481), celH_2 (DSM14862_03626).
Cellodextrin <=> Cellobiose (R11308, EC 3.2.1.4). Catalysed by endoglucanase: celH_1, celH_2.
UDP-glucose => Sucrose 6'-phosphate. UDP-glucose + D-Fructose 6-phosphate <=> UDP + Sucrose 6'-phosphate (R00766, EC 2.4.1.14). Catalysed by sucrose-phosphate synthase: ss2 (DSM14862_02294).
D-Fructose => D-Fructose 6-phosphate. ATP + D-Fructose <=> ADP + D-Fructose 6-phosphate (R00760, EC 2.7.1.4). Catalysed by fructokinase: scrK (DSM14862_02669), DSM14862_03839.
